Organism: Pseudomonas syringae pv. syringae B728a, genome GCF_000012245.1 (Gammaproteobacteria); 8 of 9 orthologous groups of one pathway present.

- UbiC, Chorismate lyase (COG3161; EC 4.1.3.40): PSYR_RS26135 (WP_011269385.1, 186 aa)
  chorismate = 4-hydroxybenzoate + pyruvate
- UbiA, 4-hydroxybenzoate polyprenyltransferase (COG0382; EC 2.5.1.39): PSYR_RS11960 (WP_011267578.1, 483 aa), PSYR_RS26140 (WP_003401244.1, 296 aa)
  an all-trans-polyprenyl diphosphate + 4-hydroxybenzoate = a 4-hydroxy-3-(all-trans-polyprenyl)benzoate + diphosphate
- UbiD, 3-polyprenyl-4-hydroxybenzoate decarboxylase catalytic subunit (COG0043; EC 4.1.1.98): PSYR_RS01545 (WP_003317344.1, 488 aa)
  a 4-hydroxy-3-(all-trans-polyprenyl)benzoate + H(+) = a 2-(all-trans-polyprenyl)phenol + CO2
- UbiX, 3-polyprenyl-4-hydroxybenzoate decarboxylase partner subunit (COG0163; EC 2.5.1.129): PSYR_RS03270 (WP_011266526.1, 209 aa)
  dimethylallyl phosphate + FMNH2 = prenylated FMNH2 + phosphate
- UbiH, 2-polyprenyl-6-methoxyphenol hydroxylase (COG0654; EC 1.14.13.240): PSYR_RS00490 (WP_164920532.1, 422 aa), PSYR_RS01645 (WP_011266319.1, 395 aa), PSYR_RS01650 (WP_011266320.1, 409 aa), PSYR_RS12335 (WP_011267635.1, 553 aa), PSYR_RS18090 (WP_011268471.1, 394 aa)
  a 2-(all-trans-polyprenyl)phenol + NADPH + O2 + H(+) = a 3-(all-trans-polyprenyl)benzene-1,2-diol + NADP(+) + H2O
- AarF, Probable protein kinase of UbiI (COG0661): PSYR_RS02005 (WP_011266367.1, 539 aa), PSYR_RS13685 (WP_011267851.1, 214 aa)
- UbiG, 2-polyprenyl-6-hydroxyphenol methylase (COG2227; EC 2.1.1.222): PSYR_RS01710 (WP_011266326.1, 226 aa), PSYR_RS01805 (WP_011266341.1, 208 aa), PSYR_RS03320 (WP_004407968.1, 249 aa), PSYR_RS04775 (WP_004419150.1, 646 aa), PSYR_RS18865 (WP_003369710.1, 232 aa)
  a 3-(all-trans-polyprenyl)benzene-1,2-diol + S-adenosyl-L-methionine = a 2-methoxy-6-(all-trans-polyprenyl)phenol + S-adenosyl-L-homocysteine + H(+)
- COQ7, Demethoxyubiquinone hydroxylase (COG2941; EC 1.14.99.60): PSYR_RS23715 (WP_011269103.1, 215 aa)
  a 5-methoxy-2-methyl-3-(all-trans-polyprenyl)benzene-1,4-diol + AH2 + O2 = a 3-demethylubiquinol + A + H2O
Not found in this genome: COQ4 (COG5031)

Pathway or system: Ubiquinone biosynthesis.
